# cell > motility > eukaryotes > axonemal dyneins > inner arm > monomeric species;cell > motility > eukaryotes

Organism: Chlamydomonas reinhardtii
Source: MapMan bin assignment (MapMan 3, JGI v5.5)

cell > motility > eukaryotes > axonemal dyneins > inner arm > monomeric species;cell > motility > eukaryotes > axonemal dyneins (5):
CHLRE_03g145127v5 CHLRE_09g403800v5 CHLRE_11g476050v5 CHLRE_12g484250v5 CHLRE_14g624950v5

cell > motility > eukaryotes > axonemal dyneins > inner arm > monomeric species;cell > motility > eukaryotes > deflagellation;cell (1):
CHLRE_11g468450v5

Parent bin: cell > motility > eukaryotes > axonemal dyneins > inner arm > monomeric species;cell > motility
Child terms with annotated genes: cell > motility > eukaryotes > axonemal dyneins > inner arm > monomeric species;cell > motility > eukaryotes > axonemal dyneins (5); cell > motility > eukaryotes > axonemal dyneins > inner arm > monomeric species;cell > motility > eukaryotes > deflagellation;cell (1)
